Organism: Mus musculus

Inferred computationally, by protein orthology, from the curated human pathway; names of forms and residue numbers follow that pathway's proteins.

Steps (the source gives no order):

1. G-protein coupled bile acid receptor binds lithocholic acid
Inputs: GPBAR1 [plasma membrane] + Bile acids [extracellular region]
Outputs: GPBAR1: Bile acids [plasma membrane]
Where:
  Bile acids = any of DCA, LCHA, CDCA, CCA
  DCA = deoxycholate
  LCHA = lithocholate
  CDCA = chenodeoxycholate
  CCA = cholate
  GPBAR1: Bile acids = complex of GPBAR1, Bile acids
References, PMID: 1591235, 12524422, 10334992

2. Zinc is an agonist of GPR39
Inputs: GPR39 [plasma membrane] + Zn2+ [extracellular region]
Outputs: GPR39:Zn2+ [plasma membrane]
Where:
  GPR39:Zn2+ = complex of GPR39, Zn2+
References, PMID: 18588883, 15383539, 16959833, 16284174
Leads on, in another pathway, to: Liganded Gq-activating GPCRs bind inactive heterotrimeric Gq

3. HCAR2 binds HCAR2 ligands
Inputs: HCAR2 ligands [extracellular region] + HCAR2 [plasma membrane]
Outputs: HCAR2:HCAR2 ligands [plasma membrane]
Where:
  HCAR2 ligands = any of 3-hydroxybutyric acid, NCA
  NCA = nicotinate
  HCAR2:HCAR2 ligands = complex of HCAR2 ligands, HCAR2
References, PMID: 12522134, 15929991
Leads on, in another pathway, to: Liganded Gi-activating GPCRs bind inactive heterotrimeric G-protein Gi

4. PAF receptor binds platelet activating factor
Inputs: PAF [extracellular region] + PTAFR [plasma membrane]
Outputs: PAF receptor:PAF [plasma membrane]
Where:
  PAF = 2-O-acetyl-1-O-octadecyl-sn-glycero-3-phosphocholine
  PAF receptor:PAF = complex of PAF, PTAFR
References, PMID: 14617636, 1656963

5. CMKLR1 binds Resolvin E1
Inputs: CMKLR1 [plasma membrane] + 18(S)-RvE1, 18(R)-RvE1 [extracellular region]
Outputs: Resolvin E1:CMKLR1 [plasma membrane]
Where:
  18(S)-RvE1, 18(R)-RvE1 = any of 18(S)-RvE1, 18(R)-RvE1
  18(S)-RvE1 = (18S)-resolvin E1(1-)
  18(R)-RvE1 = resolvin E1(1-)
  Resolvin E1:CMKLR1 = complex of CMKLR1, 18(S)-RvE1, 18(R)-RvE1
References, PMID: 19906641, 14530373, 17339491, 27994073, 26650439, 15753205

6. Cannabinoid receptors can bind cannabinoids
Inputs: Cannabinoids [extracellular region] + CNRs [plasma membrane]
Outputs: CNRs:Cannabinoids [plasma membrane]
Where:
  Cannabinoids = any of AEA, 2AG
  AEA = anandamide
  2AG = 2-arachidonoylglycerol
  CNRs = any of CNR1, CNR2, GPR55
  CNRs:Cannabinoids = complex of Cannabinoids, CNRs
References, PMID: 18845565, 17876302, 12037135, 7689702, 7775459, 7498464, 2263478
Leads on, in another pathway, to: Liganded Gi-activating GPCRs bind inactive heterotrimeric G-protein Gi

7. CNRs bind CNR agonists
Inputs: CNR agonists [extracellular region] + CNRs [plasma membrane]
Outputs: CNRs:CNR agonists [plasma membrane]
Where:
  CNR agonists = any of dronabinol, nabilone
  dronabinol = Δ9-tetrahydrocannabinol [Guide to Pharmacology:2424]
  nabilone = nabilone [Guide to Pharmacology:9071]
  CNRs:CNR agonists = complex of CNR agonists, CNRs
References, PMID: 17139494

8. OXGR1 binds 2OG
Inputs: 2OG [extracellular region] + OXGR1 [plasma membrane]
Outputs: OXGR1:2OG [plasma membrane]
Where:
  2OG = 2-oxoglutarate(2-)
  OXGR1:2OG = complex of 2OG, OXGR1
References, PMID: 15141213
Leads on, in another pathway, to: Liganded Gi-activating GPCRs bind inactive heterotrimeric G-protein Gi

9. GPR35 binds kynurenic acid
Inputs: kynurenate [extracellular region] + GPR35 [plasma membrane]
Outputs: GPR35:Kynurenic acid [plasma membrane]
Where:
  GPR35:Kynurenic acid = complex of kynurenate, GPR35
References, PMID: 6215086, 22215208, 10443567, 16754668

10. Melatonin receptors can bind melatonin
Inputs: MLT [extracellular region] + Melatonin receptors [plasma membrane]
Outputs: Melatonin receptors:melatonin [plasma membrane]
Where:
  MLT = melatonin
  Melatonin receptors = any of MTNR1A, MTNR1B
  Melatonin receptors:melatonin = complex of MLT, Melatonin receptors
References, PMID: 7568007, 7946354

11. GPR183 binds 7alpha,25-dihydroxycholesterol
Inputs: 7a,25-OHC [extracellular region] + GPR183 [plasma membrane]
Outputs: GPR183:7alpha,25-dihydroxycholesterol [plasma membrane]
Where:
  7a,25-OHC = 7alpha,25-dihydroxycholesterol
  GPR183:7alpha,25-dihydroxycholesterol = complex of 7a,25-OHC, GPR183
References, PMID: 16540462, 21796212, 27166278
Leads on, in another pathway, to: Liganded Gi-activating GPCRs bind inactive heterotrimeric G-protein Gi

12. SUCNR1 binds SUCCA
Inputs: SUCCA [extracellular region] + SUCNR1 [plasma membrane]
Outputs: SUCNR1:SUCCA [plasma membrane]
Where:
  SUCCA = succinate(2-)
  SUCNR1:SUCCA = complex of SUCCA, SUCNR1
References, PMID: 19204147, 15141213
Leads on, in another pathway, to: Liganded Gi-activating GPCRs bind inactive heterotrimeric G-protein Gi

13. N-arachidonyl glycine receptor GPR18 binds N-arachidonyl glycine
Inputs: GPR18 [plasma membrane] + NAGLY [extracellular region]
Outputs: GPR18:NAGLY [plasma membrane]
Where:
  NAGLY = N-arachidonoylglycine
  GPR18:NAGLY = complex of GPR18, NAGLY
References, PMID: 16844083
Leads on, in another pathway, to: Liganded Gi-activating GPCRs bind inactive heterotrimeric G-protein Gi

14. GPR4, GPR65, GPR132 and OGR1 are pH sensing receptors
Inputs: H+ [extracellular region] + pH sensing receptors [plasma membrane]
Outputs: pH sensing receptors:H+ [plasma membrane]
Where:
  pH sensing receptors = any of GPR4, GPR65, GPR68, GPR132
  pH sensing receptors:H+ = complex of H+, pH sensing receptors
References, PMID: 12955148, 15280385, 17462861, 17118800, 15326175
Leads on, in another pathway, to: Liganded Gq-activating GPCRs bind inactive heterotrimeric Gq

Members (sub-pathways included) (328): 1175, 1177, 1188, 1190, 2182, 2213, 3860, 3877, 3879, 3884, 3902, 5585, Ackr2, Ackr3, Ackr4, Adora1, Adora2a, Adora2b, Adora3, Adra1a, Adra1b, Adra1d, Adra2a, Adra2b, Adra2c, Adrb1, Adrb2, Adrb3, Agt, Agtr1a, Agtr2, Anxa1, Apln, Aplnr, App, Avp, Avpr1a, Avpr1b, Avpr2, Bdkrb1, Bdkrb2, Brs3, C3, C3ar1, C5ar1, C5ar2, Cck, Cckar, Cckbr, Ccl1, Ccl11, Ccl12, Ccl17, Ccl19, Ccl20, Ccl21a, Ccl21b, Ccl22, Ccl25, Ccl27a, Ccl28, Ccl3, Ccl4, Ccl5, Ccl6, Ccl7, Ccl9, Ccr10, Ccr3, Ccr4, Ccr5, Ccr6, Ccr7, Ccr8, Ccr9, Ccrl2, Cga, Chrm1, Chrm2, Chrm3, Chrm4, Chrm5, Cmklr1, Cnr1, Cnr2, Cort, Cx3cl1, Cx3cr1, Cxcl1, Cxcl10, Cxcl11, Cxcl12, Cxcl13, Cxcl16, Cxcl2, Cxcl3, Cxcl5, Cxcl9, Cxcr1, Cxcr2, Cxcr3, Cxcr4, Cxcr5, Cxcr6, Cysltr1, Cysltr2, Drd1, Drd2, Drd3, Drd4, Drd5, Ece1, Edn1, Edn2, Edn3, Ednra, Ednrb, Eef1ece2, F2, F2r, F2rl1, F2rl2, F2rl3, Ffar1, Ffar2, Ffar3, Fpr-rs3, Fpr-rs4, Fpr-rs6, Fpr-rs7, Fpr1, Fpr2, Fpr3, Fshb, Fshr, Gal, Galr1, Galr2, Galr3, Gnrh1, Gnrhr, Gpbar1, Gper1, Gpha2, Gphb5, Gpr132, Gpr143, Gpr17, Gpr18, Gpr183, Gpr31b, Gpr35, Gpr37, Gpr37l1, Gpr39, Gpr4, Gpr55, Gpr65, Gpr68, Grp, Grpr, Hc, Hcar1, Hcar2, Hcrt, Hcrtr1, Hcrtr2, Hebp1, Hrh1, Hrh2, Hrh3, Hrh4, Htr1a, Htr1b, Htr1d, Htr1f, Htr2a, Htr2b, Htr2c, Htr4, Htr5a, Htr6, Htr7, Insl3, Insl5, Kel, Kiss1, Kiss1r, Kng2, Lhb, Lhcgr, Lpar1, Lpar2, Lpar3, Lpar4, Lpar5, Lpar6, Ltb4r1, Ltb4r2, Mc1r, Mc2r, Mc3r, Mc4r, Mc5r, Mchr1, Mtnr1a, Mtnr1b, Nln, Nmb, Nmbr, Nms, Nmu, Nmur1, Nmur2, Npb, Npbwr1, Npff, Npffr1, Npffr2, Nps, Npsr1, Npw, Npy, Npy1r, Npy2r, Npy4r, Npy5r, Nts, Ntsr1, Ntsr2, Opn1mw, Opn1sw, Opn3, Opn4, Opn5, Oprd1, Oprk1, Oprl1, Oprm1, Oxgr1, Oxt, Oxtr, P2ry1, P2ry10, P2ry12, P2ry13, P2ry14, P2ry2, P2ry4, P2ry6, Pdyn, Penk, Pf4, Plppr1, Plppr2, Plppr3, Plppr4, Plppr5, Pmch, Pnoc, Pomc, Ppbp, Ppy, Prlh, Prlhr, Prok1, Prok2, Prokr1, Prokr2, Psap, Ptafr, Ptgdr, Ptgdr2, Ptger1, Ptger2, Ptger3, Ptger4, Ptgfr, Ptgir, Pyy, Qrfp, Qrfpr, Qrfprl, Rgr, Rho, Rln1, Rln3, Rrh, Rxfp1, Rxfp2, Rxfp3, Rxfp4, S1pr1, S1pr2, S1pr3, S1pr4, S1pr5, Sst, Sstr1, Sstr2, Sstr3, Sstr4, Sstr5, Sucnr1, Taar1, Taar2, Taar3, Taar5, Taar6, Taar8b, Taar8c, Taar9, Tac1, Tac2, Tacr1, Tacr2, Tacr3, Tbxa2r, Trh, Trhr, Tshb, Tshr, Uts2, Uts2b, Uts2r, Xcl1, Xcr1, Xk

These steps make up the pathway: Class A/1 (Rhodopsin-like receptors)
Reactome R-MMU-373076; GO: G protein-coupled receptor signaling pathway (GO:0007186)

Parent pathway: GPCR ligand binding
Sub-pathways:
- Free fatty acid receptors
- Amine ligand-binding receptors
- Nucleotide-like (purinergic) receptors
- Lysosphingolipid and LPA receptors
- Eicosanoid ligand-binding receptors
- Peptide ligand-binding receptors
- Opsins
- Hydroxycarboxylic acid-binding receptors
- Hormone ligand-binding receptors

References, PMID: 16902930, 12429062